A KEGG organism pathway
Organism: Methyloceanibacter caenitepidi (Prokaryotes > Bacteria > Alphaproteobacteria > Methyloceanibacter)
Projected from a reference pathway through KEGG orthologs, so not all of it need apply to this organism.
Only part of this genome's gene assignments is listed here.

[Reaction sequence 1]
Step 1: Nitrate <=> Nitrite. Nitrite + Acceptor + H2O <=> Nitrate + Reduced acceptor (R00798, EC 1.7.99.-). Catalysed by nitrate reductase / nitrite oxidoreductase, alpha subunit: GL4_1119; nitrate reductase / nitrite oxidoreductase, beta subunit: GL4_1120; assimilatory nitrate reductase catalytic subunit: GL4_2796; nitrate reductase gamma subunit: GL4_1122.
Step 2: Nitrite => Ammonia. Ammonia + 2 H2O + 6 Oxidized ferredoxin <=> Nitrite + 6 Reduced ferredoxin + 6 H+ (R00790, EC 1.7.7.1). Catalysed by ferredoxin-nitrite reductase: GL4_2798. Alternatively: Ammonia + 3 NAD+ + 2 H2O <=> Nitrite + 3 NADH + 3 H+ (R00787, EC 1.7.1.4). Catalysed by nitrite reductase [NAD(P)H] large subunit: GL4_2799. Alternatively: Ammonia + 3 NADP+ + 2 H2O <=> Nitrite + 3 NADPH + 3 H+ (R00789, EC 1.7.1.4). Catalysed by nitrite reductase [NAD(P)H] large subunit: GL4_2799.

[Further reactions]
Nitrate => Nitrite. Nitrate + Hydroquinone <=> Nitrite + Quinone + H2O (R09497, EC 1.7.5.1). Catalysed by nitrate reductase / nitrite oxidoreductase, alpha subunit: GL4_1119; nitrate reductase / nitrite oxidoreductase, beta subunit: GL4_1120; nitrate reductase gamma subunit: GL4_1122.
Ammonia => L-Glutamine. ATP + L-Glutamate + Ammonia <=> ADP + Orthophosphate + L-Glutamine (R00253, EC 6.3.1.2). Catalysed by glutamine synthetase: GL4_0793, GL4_2785.
L-Glutamine => L-Glutamate. 2 L-Glutamate + 2 Oxidized ferredoxin <=> L-Glutamine + 2-Oxoglutarate + 2 Reduced ferredoxin + 2 H+ (R00021, EC 1.4.7.1). Catalysed by glutamate synthase (ferredoxin): GL4_3122.
L-Glutamate <=> Ammonia. L-Glutamate + NADP+ + H2O <=> 2-Oxoglutarate + Ammonia + NADPH + H+ (R00248, EC 1.4.1.13). Catalysed by glutamate synthase (NADPH) small chain: GL4_3123.
L-Glutamine => L-Glutamate. 2 L-Glutamate + NADP+ <=> L-Glutamine + 2-Oxoglutarate + NADPH + H+ (R00114, EC 1.4.1.13). Catalysed by glutamate synthase (NADPH) small chain: GL4_3123.
2-Nitropropane => Nitrite. Ethylnitronate + Oxygen + Reduced FMN <=> Acetaldehyde + Nitrite + FMN + H2O (R00025, EC 1.13.12.16). Catalysed by nitronate monooxygenase: GL4_0285.

[Other genes on the map]
GL4_1128: MFS transporter, NNP family, nitrate/nitrite transporter [K02575]
GL4_2802: nitrate/nitrite transport system substrate-binding protein [K15576]
GL4_2801: nitrate/nitrite transport system permease protein [K15577]
GL4_2800: nitrate/nitrite transport system ATP-binding protein [K15578; EC 7.3.2.4]

The pathway described above: Nitrogen metabolism - Methyloceanibacter caenitepidi
KEGG pathway mcg00910
Class: Metabolism > Energy metabolism

[Modules complete in this genome]
Assimilatory nitrate reduction, nitrate => ammonia (M00531)
